EMBL GEMs Bacillus cihuensis FJAT 14515: Nitrogen metabolism
Organism: Bacillus cihuensis FJAT 14515
6 reactions and 3 genes.
The model file names no subsystems; reactions are grouped by the subsystem or pathway that their identifiers have in BiGG, VMH, KEGG or MetaCyc, so a group may be only a fragment of its pathway.

reaction | equation | compartment | EC | gene rule | PMID
Allantoinase | Allantoin + H2O → Allantoate + H+ | cytosol | 3.5.2.5 | WP_051404926.1 | -
Nitric oxide dioxygenase | NADH + 2 Nitric oxide + 2 O2 → H+ + NAD+ + 2 Nitrate | cytosol | 1.14.12.17 | WP_028392338.1 or WP_028393098.1 | -
Nitric oxide dioxygenase | NADPH + 2 Nitric oxide + 2 O2 → H+ + NADP+ + 2 Nitrate | cytosol | 1.14.12.17 | WP_028392338.1 or WP_028393098.1 | -
Nitrite Reductase (Ubiquinole-8, periplasm) | 3 Ubiquinol-8 [cytosol] + 2 H+ [periplasm] + Nitrite [periplasm] → 3 Ubiquinone-8 [cytosol] + 2 H2O [periplasm] + Ammonium [periplasm] | several | - | - | -
Nitrite Reductase (Menaquinole-8, periplasm) | 3 Menaquinol 8 [cytosol] + 2 H+ [periplasm] + Nitrite [periplasm] → 3 Menaquinone 8 [cytosol] + 2 H2O [periplasm] + Ammonium [periplasm] | several | - | - | -
Ureidoglycolate hydrolase | 2 H+ + H2O + (-)-Ureidoglycolate → CO2 + Glyoxylate + 2 Ammonium | cytosol | 3.5.3.19 | - | -